Organism: Raineyella antarctica. Proteins placed by automatic annotation (unreviewed entries).

Sub-pathway: CO(2) and NH(3) from urea (urease route)
Step 1 of 1: urease (EC 3.5.1.5). Genes: ureB (GA0111570_11177, A0A1G6HLU1), ureC (GA0111570_11178, A0A1G6HLV0)
  urea + 2 H2O + H(+) = hydrogencarbonate + 2 NH4(+) [RHEA:20557]

Pathway: urea degradation (nitrogen metabolism) in Raineyella antarctica.
